MapMan bin: Phytohormone action > ethylene
Species: Lactuca sativa
Database: MapMan bin assignment (PLAZA 5.0)
Identifier: 11.5
Parent bin: Phytohormone action
Child terms with annotated genes: Phytohormone action > ethylene > biosynthesis (19); Phytohormone action > ethylene > perception and signal transduction (28)

Phytohormone action > ethylene > biosynthesis (19):
- Lsat_1_v5_gn_6_110060
- Lsat_1_v5_gn_7_37541
- Lsat_1_v5_gn_4_158301
- Lsat_1_v5_gn_5_185801
- Lsat_1_v5_gn_8_87441
- Lsat_1_v5_gn_4_35441
- Lsat_1_v5_gn_7_14360
- Lsat_1_v5_gn_2_80541
- Lsat_1_v5_gn_5_145980
- Lsat_1_v5_gn_6_110021
- Lsat_1_v5_gn_5_123441
- Lsat_1_v5_gn_3_8840
- Lsat_1_v5_gn_6_110120
- Lsat_1_v5_gn_9_105960
- Lsat_1_v5_gn_5_173280
- Lsat_1_v5_gn_9_80240
- Lsat_1_v5_gn_6_5680
- Lsat_1_v5_gn_9_105880
- Lsat_1_v5_gn_3_85440

Phytohormone action > ethylene > perception and signal transduction (28):
Lsat_1_v5_gn_0_18100, Lsat_1_v5_gn_1_112420, Lsat_1_v5_gn_1_43380, Lsat_1_v5_gn_1_53261, Lsat_1_v5_gn_1_77140, Lsat_1_v5_gn_2_106480, Lsat_1_v5_gn_2_21380, Lsat_1_v5_gn_2_35880, Lsat_1_v5_gn_2_63620, Lsat_1_v5_gn_2_78161, Lsat_1_v5_gn_3_122401, Lsat_1_v5_gn_3_6160, Lsat_1_v5_gn_3_75241, Lsat_1_v5_gn_4_151741, Lsat_1_v5_gn_5_158521, Lsat_1_v5_gn_5_29021, Lsat_1_v5_gn_5_72101, Lsat_1_v5_gn_5_88241, Lsat_1_v5_gn_5_95460, Lsat_1_v5_gn_6_21521, Lsat_1_v5_gn_6_50081, Lsat_1_v5_gn_7_13020, Lsat_1_v5_gn_7_45101, Lsat_1_v5_gn_7_51160, Lsat_1_v5_gn_8_117601,
Lsat_1_v5_gn_8_122381, Lsat_1_v5_gn_8_164760, Lsat_1_v5_gn_9_123821
